MapMan bin: Lipid metabolism > fatty acid metabolism > fatty acid desaturation > first desaturation > trans-delta-3-hexadecenoic acid phosphatidylglycerol desaturase (FAD4)
Species: Zea mays
Database: MapMan bin assignment (MapMan store resource 537)
Identifier: 5.1.7.2.3
Parent bin: Lipid metabolism > fatty acid metabolism > fatty acid desaturation > first desaturation

Genes assigned to this bin (2):
- LOC103641109 (fatty acid desaturase 4, chloroplastic)
- Zm00001d000016
